Organism: Limimaricola cinnabarinus LL-001. Proteins placed by automatic annotation (unreviewed entries).

Other members. Genes: MBELCI_3128 (U2YNY8)

Pathway: nitrate reduction (assimilation) (nitrogen metabolism) in Limimaricola cinnabarinus LL-001.
